UMP biosynthesis via de novo pathway in Physcomitrium patens

Class: Pyrimidine metabolism. Proteins placed by automatic annotation (unreviewed entries).

Sub-pathway: (S)-dihydroorotate from bicarbonate
Step 1 of 3: carbamoyl-phosphate synthase (ammonia) (EC 6.3.4.16). Genes: LOC112275723 (A0A2K1L282), LOC112284962 (A0A2K1L8J8)
  hydrogencarbonate + NH4(+) + 2 ATP = carbamoyl phosphate + 2 ADP + phosphate + 2 H(+) [RHEA:18029]
Step 2 of 3: aspartate carbamoyltransferase (EC 2.1.3.2). Genes: LOC112288230 (A0A2K1JTX0), LOC112287051 (A0A2K1L7A8)
  carbamoyl phosphate + L-aspartate = N-carbamoyl-L-aspartate + phosphate + H(+) [RHEA:20013]
Step 3 of 3: dihydroorotase (EC 3.5.2.3). Genes: LOC112290706 (A0A2K1JLA3)
  (S)-dihydroorotate + H2O = N-carbamoyl-L-aspartate + H(+) [RHEA:24296]

Sub-pathway: orotate from (S)-dihydroorotate (quinone route)
Step 1 of 1: dihydroorotate dehydrogenase (quinone) (EC 1.3.5.2). Genes: LOC112292041 (A9TQR7), LOC112286254 (A0A2K1K2Z4)
  (S)-dihydroorotate + a quinone = orotate + a quinol [RHEA:30187]

Sub-pathway: UMP from orotate
Step 2 of 2: orotidine-5'-phosphate decarboxylase (EC 4.1.1.23); orotate phosphoribosyltransferase (EC 2.4.2.10). Genes: LOC112280381 (A9RSH8)
  orotidine 5'-phosphate + H(+) = UMP + CO2 [RHEA:11596]
  orotidine 5'-phosphate + diphosphate = orotate + 5-phospho-alpha-D-ribose 1-diphosphate [RHEA:10380]

Not placed at a step:
Other members. Genes: Pp3c13_16830 (A0A2K1JM90), LOC112272917 (A0A7I4C1K5)
